Glycerophospholipid metabolism in Synechocystis sp. PCC 6803
Subsystem of KBase model GCF_000009725.1, a genome-scale metabolic model of Synechocystis sp. PCC 6803. It holds 41 reactions and 9 genes.
The model file names no subsystems; reactions are grouped by the subsystem or pathway that their identifiers have in BiGG, VMH, KEGG or MetaCyc, so a group may be only a fragment of its pathway.

1. diacylglycerol kinase (n-C14:1) (rxn08296_c0), EC 2.7.1.107
   ATP + 1,2-Diacyl-sn-glycerol ditetradec-7-enoyl ⇌ ADP + 1,2-ditetradec-7-enoyl-sn-glycerol 3-phosphate  (cytosol)
   Genes: SGL_RS13875

2. CDP-diacylglycerol synthetase (n-C14:1) (rxn08308_c0), EC 2.7.7.41
   CTP + 1,2-ditetradec-7-enoyl-sn-glycerol 3-phosphate ⇌ PPi + H+ + CDP-1,2-ditetradec-7-enoylglycerol  (cytosol)
   Genes: SGL_RS07110

3. Phosphatidylglycerol synthase (n-C14:1) (rxn09110_c0), EC 2.7.8.5
   Glycerol-3-phosphate + CDP-1,2-ditetradec-7-enoylglycerol ⇌ CMP + Phosphatidylglycerophosphate ditetradec-7-enoyl  (cytosol)
   Genes: SGL_RS11680

4. sn-Glycerol-3-phosphate:NADP+ 2-oxidoreductase (rxn00612_c0), EC 1.1.1.94
   NADP + Glycerol-3-phosphate ⇌ NADPH + H+ + Glycerone-phosphate  (cytosol)
   Genes: SGL_RS04330

5. sn-Glycerol-3-phosphate:NAD+ 2-oxidoreductase (rxn00611_c0), EC 1.1.1.8, 1.1.1.94
   NAD + Glycerol-3-phosphate ⇌ NADH + H+ + Glycerone-phosphate  (cytosol)
   Genes: SGL_RS04330

6. sn-Glycerol-3-phosphate:(acceptor) 2-oxidoreductase (rxn00616_c0), EC 1.1.5.3, 1.1.99.5
   FAD + H+ + Glycerol-3-phosphate ⇌ Glycerone-phosphate + FADH2  (cytosol)
   Genes: SGL_RS11080

7. glycerol-3-phosphate acyltransferase (C18:0) (rxn08551_c0), EC 2.3.1.15
   H+ + Glycerol-3-phosphate + Octadecanoyl-ACP → ACP + 1-octadecanoyl-sn-glycerol 3-phosphate  (cytosol)
   Genes: SGL_RS09320 and SGL_RS09225

8. 1-octadecanoyl-sn-glycerol 3-phosphate O-acyltransferase (n-C18:0) (rxn08088_c0), EC 2.3.1.51
   2 H+ + Octadecanoyl-ACP + 1-octadecanoyl-sn-glycerol 3-phosphate → ACP + 1,2-dioctadecanoyl-sn-glycerol 3-phosphate  (cytosol)
   Genes: SGL_RS04445 and SGL_RS12400

9. CDP-diacylglycerol synthetase (n-C18:0) (rxn08311_c0), EC 2.7.7.41
   CTP + 1,2-dioctadecanoyl-sn-glycerol 3-phosphate ⇌ PPi + H+ + CDP-1,2-dioctadecanoylglycerol  (cytosol)
   Genes: SGL_RS07110

10. Phosphatidylglycerol synthase (n-C18:0) (rxn09113_c0), EC 2.7.8.5
   Glycerol-3-phosphate + CDP-1,2-dioctadecanoylglycerol ⇌ CMP + Phosphatidylglycerophosphate dioctadecanoyl  (cytosol)
   Genes: SGL_RS11680

11. phosphatidylglycerol phosphate phosphatase (n-C18:0) (rxn09106_c0), EC 3.1.3.27
   H2O + Phosphatidylglycerophosphate dioctadecanoyl → Phosphate + H+ + Phosphatidylglycerol dioctadecanoyl  (cytosol)

12. Phosphatidylserine syntase (n-C18:0) (rxn09210_c0), EC 2.7.8.8
   L-Serine + CDP-1,2-dioctadecanoylglycerol → CMP + 2 H+ + phosphatidylserine dioctadecanoyl  (cytosol)

13. Phosphatidylserine decarboxylase (n-C18:0) (rxn09202_c0), EC 4.1.1.65
   2 H+ + phosphatidylserine dioctadecanoyl → CO2 + phosphatidylethanolamine dioctadecanoyl  (cytosol)

14. diacylglycerol kinase (n-C18:0) (rxn08299_c0), EC 2.7.1.107
   ATP + 1,2-Diacyl-sn-glycerol dioctadecanoyl ⇌ ADP + 1,2-dioctadecanoyl-sn-glycerol 3-phosphate  (cytosol)
   Genes: SGL_RS13875

15. diacylglycerol kinase (n-C18:1) (rxn08300_c0), EC 2.7.1.107
   ATP + 1,2-Diacyl-sn-glycerol dioctadec-11-enoyl ⇌ ADP + 1,2-dioctadec-11-enoyl-sn-glycerol 3-phosphate  (cytosol)
   Genes: SGL_RS13875

16. CDP-diacylglycerol synthetase (n-C18:1) (rxn08312_c0), EC 2.7.7.41
   CTP + 1,2-dioctadec-11-enoyl-sn-glycerol 3-phosphate ⇌ PPi + H+ + CDP-1,2-dioctadec-11-enoylglycerol  (cytosol)
   Genes: SGL_RS07110

17. Phosphatidylglycerol synthase (n-C18:1) (rxn09114_c0), EC 2.7.8.5
   Glycerol-3-phosphate + CDP-1,2-dioctadec-11-enoylglycerol ⇌ CMP + Phosphatidylglycerophosphate dioctadec-11-enoyl  (cytosol)
   Genes: SGL_RS11680

18. diacylglycerol kinase (n-C16:0) (rxn08297_c0), EC 2.7.1.107
   ATP + 1,2-Diacyl-sn-glycerol dihexadecanoyl ⇌ ADP + 1,2-dihexadecanoyl-sn-glycerol 3-phosphate  (cytosol)
   Genes: SGL_RS13875

19. CDP-diacylglycerol synthetase (n-C16:0) (rxn08309_c0), EC 2.7.7.41
   CTP + 1,2-dihexadecanoyl-sn-glycerol 3-phosphate ⇌ PPi + H+ + CDP-1,2-dihexadecanoylglycerol  (cytosol)
   Genes: SGL_RS07110

20. Phosphatidylglycerol synthase (n-C16:0) (rxn09111_c0), EC 2.7.8.5
   Glycerol-3-phosphate + CDP-1,2-dihexadecanoylglycerol ⇌ CMP + Phosphatidylglycerophosphate dihexadecanoyl  (cytosol)
   Genes: SGL_RS11680

21. glycerol-3-phosphate acyltransferase (C12:0) (rxn08546_c0), EC 2.3.1.15
   Glycerol-3-phosphate + Dodecanoyl-ACP → ACP + 1-dodecanoyl-sn-glycerol 3-phosphate  (cytosol)
   Genes: SGL_RS09320 and SGL_RS09225

22. 1-tetradecanoyl-sn-glycerol 3-phosphate O-acyltransferase (n-C12:0) (rxn08083_c0), EC 2.3.1.51
   H+ + Dodecanoyl-ACP + 1-dodecanoyl-sn-glycerol 3-phosphate → ACP + 1,2-didodecanoyl-sn-glycerol 3-phosphate  (cytosol)
   Genes: SGL_RS04445 and SGL_RS12400

23. CDP-diacylglycerol synthetase (n-C12:0) (rxn08306_c0), EC 2.7.7.41
   CTP + 1,2-didodecanoyl-sn-glycerol 3-phosphate ⇌ PPi + H+ + CDP-1,2-didodecanoylglycerol  (cytosol)
   Genes: SGL_RS07110

24. Phosphatidylglycerol synthase (n-C12:0) (rxn09108_c0), EC 2.7.8.5
   Glycerol-3-phosphate + CDP-1,2-didodecanoylglycerol ⇌ CMP + Phosphatidylglycerophosphate didodecanoyl  (cytosol)
   Genes: SGL_RS11680

25. diacylglycerol kinase (n-C12:0) (rxn08294_c0), EC 2.7.1.107
   ATP + 1,2-Diacyl-sn-glycerol didodecanoyl ⇌ ADP + 1,2-didodecanoyl-sn-glycerol 3-phosphate  (cytosol)
   Genes: SGL_RS13875

26. glycerol-3-phosphate acyltransferase (C14:0) (rxn08547_c0), EC 2.3.1.15
   Glycerol-3-phosphate + Myristoyl-ACP → ACP + 1-tetradecanoyl-sn-glycerol 3-phosphate  (cytosol)
   Genes: SGL_RS09225 and SGL_RS09320

27. 1-tetradecanoyl-sn-glycerol 3-phosphate O-acyltransferase (n-C14:0) (rxn08084_c0), EC 2.3.1.51
   H+ + Myristoyl-ACP + 1-tetradecanoyl-sn-glycerol 3-phosphate → ACP + 1,2-ditetradecanoyl-sn-glycerol 3-phosphate  (cytosol)
   Genes: SGL_RS04445 and SGL_RS12400

28. CDP-diacylglycerol synthetase (n-C14:0) (rxn08307_c0), EC 2.7.7.41
   CTP + 1,2-ditetradecanoyl-sn-glycerol 3-phosphate ⇌ PPi + H+ + CDP-1,2-ditetradecanoylglycerol  (cytosol)
   Genes: SGL_RS07110

29. Phosphatidylglycerol synthase (n-C14:0) (rxn09109_c0), EC 2.7.8.5
   Glycerol-3-phosphate + CDP-1,2-ditetradecanoylglycerol ⇌ CMP + Phosphatidylglycerophosphate ditetradecanoyl  (cytosol)
   Genes: SGL_RS11680

30. diacylglycerol kinase (n-C14:0) (rxn08295_c0), EC 2.7.1.107
   ATP + 1,2-Diacyl-sn-glycerol ditetradecanoyl ⇌ ADP + 1,2-ditetradecanoyl-sn-glycerol 3-phosphate  (cytosol)
   Genes: SGL_RS13875

31. glycerol-3-phosphate acyltransferase (C18:1) (rxn08552_c0), EC 2.3.1.15
   2 H+ + Glycerol-3-phosphate + Octadecenoyl-ACP → ACP + 1-octadec-11-enoyl-sn-glycerol 3-phosphate  (cytosol)
   Genes: SGL_RS09320 and SGL_RS09225

32. 1-octadec-7-enoyl-sn-glycerol 3-phosphate O-acyltransferase (n-C18:1) (rxn08089_c0), EC 2.3.1.51
   H+ + Octadecenoyl-ACP + 1-octadec-11-enoyl-sn-glycerol 3-phosphate → ACP + 1,2-dioctadec-11-enoyl-sn-glycerol 3-phosphate  (cytosol)
   Genes: SGL_RS04445 and SGL_RS12400

33. glycerol-3-phosphate acyltransferase (C14:1) (rxn08548_c0), EC 2.3.1.15
   2 H+ + Glycerol-3-phosphate + Tetradecenoyl-ACP → ACP + 1-tetradec-7-enoyl-sn-glycerol 3-phosphate  (cytosol)
   Genes: SGL_RS09225 and SGL_RS09320

34. 1-tetradec-7-enoyl-sn-glycerol 3-phosphate O-acyltransferase (n-C14:1) (rxn08085_c0), EC 2.3.1.51
   H+ + Tetradecenoyl-ACP + 1-tetradec-7-enoyl-sn-glycerol 3-phosphate → ACP + 1,2-ditetradec-7-enoyl-sn-glycerol 3-phosphate  (cytosol)
   Genes: SGL_RS04445 and SGL_RS12400

35. glycerol-3-phosphate acyltransferase (C16:1) (rxn08550_c0), EC 2.3.1.15
   2 H+ + Glycerol-3-phosphate + Hexadecenoyl-ACP → ACP + 1-hexadec-9-enoyl-sn-glycerol 3-phosphate  (cytosol)
   Genes: SGL_RS09225 and SGL_RS09320

36. 1-hexadec-7-enoyl-sn-glycerol 3-phosphate O-acyltransferase (n-C16:1) (rxn08087_c0), EC 2.3.1.51
   H+ + Hexadecenoyl-ACP + 1-hexadec-9-enoyl-sn-glycerol 3-phosphate → ACP + 1,2-dihexadec-9-enoyl-sn-glycerol 3-phosphate  (cytosol)
   Genes: SGL_RS04445 and SGL_RS12400

37. CDP-diacylglycerol synthetase (n-C16:1) (rxn08310_c0), EC 2.7.7.41
   CTP + 1,2-dihexadec-9-enoyl-sn-glycerol 3-phosphate ⇌ PPi + H+ + CDP-1,2-dihexadec-9-enoylglycerol  (cytosol)
   Genes: SGL_RS07110

38. Phosphatidylglycerol synthase (n-C16:1) (rxn09112_c0), EC 2.7.8.5
   Glycerol-3-phosphate + CDP-1,2-dihexadec-9-enoylglycerol ⇌ CMP + Phosphatidylglycerophosphate dihexadec-9-enoyl  (cytosol)
   Genes: SGL_RS11680

39. diacylglycerol kinase (n-C16:1) (rxn08298_c0), EC 2.7.1.107
   ATP + 1,2-Diacyl-sn-glycerol dihexadec-9-enoyl ⇌ ADP + 1,2-dihexadec-9-enoyl-sn-glycerol 3-phosphate  (cytosol)
   Genes: SGL_RS13875

40. glycerol-3-phosphate acyltransferase (C16:0) (rxn08549_c0), EC 2.3.1.15
   2 H+ + Glycerol-3-phosphate + Palmitoyl-ACP → ACP + 1-hexadecanoyl-sn-glycerol 3-phosphate  (cytosol)
   Genes: SGL_RS09225 and SGL_RS09320

41. 1-hexadecanoyl-sn-glycerol 3-phosphate O-acyltransferase (n-C16:0) (rxn08086_c0), EC 2.3.1.51
   H+ + Palmitoyl-ACP + 1-hexadecanoyl-sn-glycerol 3-phosphate → ACP + 1,2-dihexadecanoyl-sn-glycerol 3-phosphate  (cytosol)
   Genes: SGL_RS04445 and SGL_RS12400

Genes: SGL_RS04445, SGL_RS12400, SGL_RS13875, SGL_RS07110, SGL_RS04330, SGL_RS09320, SGL_RS09225, SGL_RS11680, SGL_RS11080